Lipoprotein biosynthesis (N-acyl transfer) in Rhizobium gallicum bv. gallicum R602sp

Class: Protein modification. Proteins placed by automatic annotation (unreviewed entries).

Member: apolipoprotein N-acyltransferase (EC 2.3.1.269). Genes: lnt (RGR602_CH00401, A0A0B4WZP4)
  N-terminal S-1,2-diacyl-sn-glyceryl-L-cysteinyl-[lipoprotein] + a glycerophospholipid = N-acyl-S-1,2-diacyl-sn-glyceryl-L-cysteinyl-[lipoprotein] + a 2-acyl-sn-glycero-3-phospholipid + H(+) [RHEA:48228]
